Molybdopterin biosynthesis in Aliiroseovarius crassostreae S044

Genome GCF_025137635.1 (Alphaproteobacteria); 12 of 12 orthologous groups present.

- ModA, ABC-type molybdate transport system, periplasmic component (COG0725): K3J57_RS15750 (WP_259797865.1, 255 aa)
- ModB, ABC-type molybdate transport system, permease component (COG4149): K3J57_RS15745 (WP_055191069.1, 232 aa)
- ModC, ABC-type molybdate transport system, ATPase component (COG4148): K3J57_RS15740 (WP_259795051.1, 362 aa)
- MoaA, GTP 3',8-cyclase MoaA (COG2896; EC 4.1.99.22): K3J57_RS08550 (WP_259790750.1, 347 aa)
- MoaC, Molybdenum cofactor biosynthesis enzyme MoaC (COG0315; EC 4.6.1.17): K3J57_RS04525 (WP_259797284.1, 159 aa)
- MoaE, Molybdopterin synthase catalytic subunit MoaE (COG0314; EC 2.8.1.12): K3J57_RS01780 (WP_259796837.1, 149 aa)
- MoaD, Molybdopterin synthase sulfur carrier subunit MoaD (COG1977; EC 2.8.1.12): K3J57_RS01775 (WP_055188082.1, 82 aa)
- MobA, Molybdopterin-guanine dinucleotide biosynthesis protein A (COG0746; EC 2.7.7.77): K3J57_RS00760 (WP_259796711.1, 210 aa)
- MobB, Molybdopterin-guanine dinucleotide biosynthesis adapter protein (COG1763): K3J57_RS00755 (WP_259796707.1, 590 aa)
- ThiF, Molybdopterin biosynthesis adenylyltransferase (COG0476; EC 2.7.7.80): K3J57_RS02325 (WP_259793803.1, 342 aa)
- MoeA, Molybdopterin Mo-transferase (COG0303; EC 2.10.1.1): K3J57_RS00755 (WP_259796707.1, 590 aa), K3J57_RS04515 (WP_259797280.1, 390 aa)
- MoaB, Molybdopterin adenylyltransferase MoaB/MogA (COG0521; EC 2.7.7.75): K3J57_RS11435 (WP_259784662.1, 183 aa)
